beta-Alanine metabolism - Jeotgalicoccus sp. ATCC 8456
KEGG pathway jea00410
Organism: Jeotgalicoccus sp. ATCC 8456 (Prokaryotes > Bacteria > Bacilli > Jeotgalicoccus)
Genes are placed on KEGG's reference pathway by orthology. The organism may not use every step.
Class: Metabolism > Metabolism of other amino acids

[Reactions]
* beta-Alanine => Pantothenate. ATP + (R)-Pantoate + beta-Alanine <=> AMP + Diphosphate + Pantothenate (R02473, EC 6.3.2.1). Catalysed by pantoate--beta-alanine ligase: JEM45_03020.
* 5,6-Dihydrouracil <=> 3-Ureidopropionate. 5,6-Dihydrouracil + H2O <=> 3-Ureidopropionate (R02269, EC 3.5.2.2). Catalysed by dihydropyrimidinase: hydA (JEM45_05525).
* 3-Ureidopropionate <=> beta-Alanine. 3-Ureidopropionate + H2O <=> beta-Alanine + CO2 + Ammonia (R00905, EC 3.5.1.6). Catalysed by beta-ureidopropionase / N-carbamoyl-L-amino-acid hydrolase: JEM45_00645, JEM45_06975.
* 3-Aminopropanal => beta-Alanine. 3-Aminopropanal + NAD+ + H2O <=> beta-Alanine + NADH + H+ (R00904, EC 1.2.1.3). Catalysed by aldehyde dehydrogenase (NAD+): JEM45_06610, JEM45_06815.
* 4-Aminobutyraldehyde => 4-Aminobutanoate. 4-Aminobutyraldehyde + NAD+ + H2O <=> 4-Aminobutanoate + NADH + H+ (R02549, EC 1.2.1.3). Catalysed by aldehyde dehydrogenase (NAD+): JEM45_06610, JEM45_06815.
